Urate degradation in Aspergillus versicolor CBS 583.65

Class: Purine metabolism. Proteins placed by automatic annotation (unreviewed entries).

Sub-pathway: (S)-allantoin from urate
Step 1 of 3: factor independent urate hydroxylase (EC 1.7.3.3). Genes: ASPVEDRAFT_27880 (A0A1L9PI52)
  urate + O2 + H2O = 5-hydroxyisourate + H2O2 [RHEA:21368]
